Adenosylcobalamin biosynthesis in Haloplasma contractile SSD-17B

Class: Cofactor biosynthesis. Proteins placed by automatic annotation (unreviewed entries).

Sub-pathway: adenosylcobalamin from cob(II)yrinate a,c-diamide
Step 2 of 7: corrinoid adenosyltransferase (EC 2.5.1.17). Genes: HLPCO_001639 (F7PWJ5)
  2 cob(II)yrinate a,c diamide + reduced [electron-transfer flavoprotein] + 2 ATP = 2 adenosylcob(III)yrinate a,c-diamide + 2 triphosphate + oxidized [electron-transfer flavoprotein] + 3 H(+) [RHEA:11528]
  2 cob(II)alamin + reduced [electron-transfer flavoprotein] + 2 ATP = 2 adenosylcob(III)alamin + 2 triphosphate + oxidized [electron-transfer flavoprotein] + 3 H(+) [RHEA:28671]
